Pathway: Teichoic acid biosynthesis - Tumebacillus algifaecis
KEGG pathway tab00552
Organism: Tumebacillus algifaecis (Prokaryotes > Bacteria > Bacilli > Tumebacillus)
Derived from the reference map by orthology, which does not show that the pathway is active here.
Class: Metabolism > Glycan biosynthesis and metabolism

[Reactions]
- di-trans,poly-cis-Undecaprenyl diphosphate => di-trans,poly-cis-Undecaprenyl phosphate. di-trans,poly-cis-Undecaprenyl diphosphate + H2O <=> di-trans,poly-cis-Undecaprenyl phosphate + Orthophosphate (R05627, EC 3.6.1.27). Catalysed by undecaprenyl-diphosphatase: CIG75_03255, CIG75_11375; undecaprenyl-diphosphatase: CIG75_17725.
- N-Acetyl-alpha-D-glucosaminyl-diphospho-ditrans,octacis-undecaprenol + UDP-N-acetyl-D-mannosamine => N-Acetyl-beta-D-mannosaminyl-(1->4)-N-acetyl-alpha-D-glucosaminyl-diphospho-ditrans,octacis-undecaprenol. UDP-N-acetyl-D-mannosamine + N-Acetyl-alpha-D-glucosaminyl-diphospho-ditrans,octacis-undecaprenol <=> N-Acetyl-beta-D-mannosaminyl-(1->4)-N-acetyl-alpha-D-glucosaminyl-diphospho-ditrans,octacis-undecaprenol + UDP (R06129, EC 2.4.1.187). Catalysed by N-acetylglucosaminyldiphosphoundecaprenol N-acetyl-beta-D-mannosaminyltransferase: CIG75_02185.
- Phosphatidylglycerol + Glc2-DAG => GroP-Glc2DAG. Phosphatidylglycerol + Glc2-DAG <=> 1,2-Diacyl-sn-glycerol + GroP-Glc2DAG (R12900, EC 2.7.8.20). Catalysed by lipoteichoic acid synthase: CIG75_17130.
- Phosphatidylglycerol + GroP-Glc2DAG => Polyglycerolphosphate lipoteichoic acid. n Phosphatidylglycerol + GroP-Glc2DAG <=> n 1,2-Diacyl-sn-glycerol + Polyglycerolphosphate lipoteichoic acid (R12901). Catalysed by lipoteichoic acid synthase: CIG75_17130.
- Phosphatidylglycerol + GroP-Gal-Glc-DAG => Polyglycerolphosphate lipoteichoic acid. n Phosphatidylglycerol + GroP-Gal-Glc-DAG <=> n 1,2-Diacyl-sn-glycerol + Polyglycerolphosphate lipoteichoic acid (R12813). Catalysed by lipoteichoic acid synthase: CIG75_17130.

[Other genes on the map]
- CIG75_02195: hypothetical protein [K01005; EC 2.7.8.-]
- CIG75_02180: hypothetical protein [K01005; EC 2.7.8.-]
- CIG75_14140: hypothetical protein [K01005; EC 2.7.8.-]
- CIG75_16300: hypothetical protein [K01005; EC 2.7.8.-]
